# Coenzyme metabolism > prenylquinone biosynthesis > solanesyl diphosphate synthase activities > trans-long-chain prenyl diphosphate synthase (PPPS)

Organism: Calamus simplicifolius
Source: MapMan bin assignment (PLAZA 5.0)

Genes assigned to this bin (1):
- CALSI_Maker00051058

Identifier: 7.8.2.2
Parent bin: Coenzyme metabolism > prenylquinone biosynthesis > solanesyl diphosphate synthase activities
